1-deoxy-D-xylulose 5-phosphate biosynthesis in Pseudomonas reinekei

Class: Metabolic intermediate biosynthesis. Proteins placed by automatic annotation (unreviewed entries).

Sub-pathway: 1-deoxy-D-xylulose 5-phosphate from D-glyceraldehyde 3-phosphate and pyruvate
Step 1 of 1: 1-deoxy-D-xylulose-5-phosphate synthase (EC 2.2.1.7). Genes: dxs (BVK86_23190, A0A1H0QWC9)
  D-glyceraldehyde 3-phosphate + pyruvate + H(+) = 1-deoxy-D-xylulose 5-phosphate + CO2 [RHEA:12605]
